Organism: Chenopodium quinoa
Source: MapMan bin assignment (PLAZA 5.0)

Genes assigned to this bin (3):
- LOC110737550 (N-terminal acetyltransferase B complex catalytic subunit NAA20-like)
- AUR62026977
- LOC110683093 (N-terminal acetyltransferase B complex catalytic subunit NAA20)

MapMan bin: Protein modification > acetylation > NatB N-terminal acetylase complex > catalytic component NAA20
Identifier: 18.2.2.1
Parent bin: Protein modification > acetylation > NatB N-terminal acetylase complex
